Peptidoglycan biosynthesis in Elusimicrobium minutum Pei191

Class: Cell wall biogenesis. Proteins placed by automatic annotation (unreviewed entries).

Member: D-alanine--D-alanine ligase (EC 6.3.2.4). Genes: ddl (Emin_1090, B2KDP6)
  2 D-alanine + ATP = D-alanyl-D-alanine + ADP + phosphate + H(+) [RHEA:11224]
Member: UDP-N-acetylmuramate dehydrogenase (EC 1.3.1.98). Genes: murB (Emin_1271, B2KE75)
  UDP-N-acetyl-alpha-D-muramate + NADP(+) = UDP-N-acetyl-3-O-(1-carboxyvinyl)-alpha-D-glucosamine + NADPH + H(+) [RHEA:12248]
Member: glutamate racemase (EC 5.1.1.3). Genes: murI (Emin_0278, B2KBT5)
  L-glutamate = D-glutamate [RHEA:12813]
Member: UDP-N-acetylmuramoyl-L-alanyl-D-glutamate--2,6-diaminopimelate ligase (EC 6.3.2.13). Genes: murE (Emin_1511, B2KEW3)
  UDP-N-acetyl-alpha-D-muramoyl-L-alanyl-D-glutamate + meso-2,6-diaminopimelate + ATP = UDP-N-acetyl-alpha-D-muramoyl-L-alanyl-gamma-D-glutamyl-meso-2,6-diaminopimelate + ADP + phosphate + H(+) [RHEA:23676]
Member: UDP-N-acetylmuramoyl-tripeptide--D-alanyl-D-alanine ligase (EC 6.3.2.10). Genes: murF (Emin_1253, B2KE57)
  D-alanyl-D-alanine + UDP-N-acetyl-alpha-D-muramoyl-L-alanyl-gamma-D-glutamyl-meso-2,6-diaminopimelate + ATP = UDP-N-acetyl-alpha-D-muramoyl-L-alanyl-gamma-D-glutamyl-meso-2,6-diaminopimeloyl-D-alanyl-D-alanine + ADP + phosphate + H(+) [RHEA:28374]
Member: phospho-N-acetylmuramoyl-pentapeptide-transferase (EC 2.7.8.13). Genes: mraY (Emin_1252, B2KE56)
  UDP-N-acetyl-alpha-D-muramoyl-L-alanyl-gamma-D-glutamyl-meso-2,6-diaminopimeloyl-D-alanyl-D-alanine + di-trans,octa-cis-undecaprenyl phosphate = di-trans,octa-cis-undecaprenyl diphospho-N-acetyl-alpha-D-muramoyl-L-alanyl-D-glutamyl-meso-2,6-diaminopimeloyl-D-alanyl-D-alanine + UMP [RHEA:28386]
Other members. Genes: Emin_0727 (B2KCN6)
